Phosphatidylethanolamine biosynthesis in Streptomyces indicus

Class: Phospholipid metabolism. Proteins placed by automatic annotation (unreviewed entries).

Sub-pathway: phosphatidylethanolamine from CDP-diacylglycerol
Step 2 of 2: phosphatidylserine decarboxylase (EC 4.1.1.65). Genes: psd (SAMN05421806_101932, A0A1G8UM35)
  a 1,2-diacyl-sn-glycero-3-phospho-L-serine + H(+) = a 1,2-diacyl-sn-glycero-3-phosphoethanolamine + CO2 [RHEA:20828]
